formaldehyde oxidation VII (THF pathway)

Organism: Arabidopsis halleri
Source: AhalleriCyc enzyme list, placed on PMN pathways by enzyme name (computationally predicted pathway/genome database)

Identifier: PWY-7909
Pathway class: Formaldehyde Oxidation
Linked pathways: formate -> formate assimilation into 5,10-methylenetetrahydrofolate -> formate oxidation to CO2
Evidence in the reference record: computational

Steps:
1. formaldehyde + a tetrahydrofolate => a 5,10-methylenetetrahydrofolate + H2O (EC 2.1.2; RXN-2881; spontaneous)
2. a 5,10-methylenetetrahydrofolate + NADP+ <=> a 5,10-methenyltetrahydrofolate + NADPH (EC 1.5.1.5; METHYLENETHFDEHYDROG-NADP-RXN)
   enzyme: methylenetetrahydrofolate dehydrogenase, encoded by Ah6G33180, Ah6G43200, Ah6G43980, Ah6G43970, Ah6G43990, Ah4G26190, Ah3G13710
3. a 5,10-methenyltetrahydrofolate + H2O <=> an N10-formyltetrahydrofolate + H+ (EC 3.5.4.9; METHENYLTHFCYCLOHYDRO-RXN)
   enzyme: methenyltetrahydrofolate cyclohydrolase, encoded by Ah6G33180, Ah6G43200, Ah6G43980, Ah6G43970, Ah6G43990, Ah4G26190, Ah3G13710
4. an N10-formyltetrahydrofolate + H2O => a tetrahydrofolate + formate + H+ (EC 3.5.1.10; FORMYLTHFDEFORMYL-RXN)
   enzyme: formyltetrahydrofolate deformylase, encoded by Ah8G00540, Ah7G25990

Genes (9): Ah6G33180, Ah6G43200, Ah6G43980, Ah6G43970, Ah6G43990, Ah4G26190, Ah3G13710, Ah8G00540, Ah7G25990
